MapMan bin: Chromatin organisation > post-translational histone modification > PRC1 bifunctional histone ubiquitination and methylation reader complex > core components > modification writer component BMI1
Species: Setaria italica
Database: MapMan bin assignment (PLAZA 5.0)
Identifier: 12.3.6.1.1
Parent bin: Chromatin organisation > post-translational histone modification > PRC1 bifunctional histone ubiquitination and methylation reader complex > core components

Genes assigned to this bin (5):
- Seita.9G163300
- Seita.9G054100
- Seita.2G058800
- Seita.9G097700
- Seita.3G378900
